One subsystem of EMBL GEMs Ilyobacter polytropus DSM 2926, a genome-scale metabolic model of Ilyobacter polytropus DSM 2926: 5 reactions and 4 genes.
The model file names no subsystems; reactions are grouped by the subsystem or pathway that their identifiers have in BiGG, VMH, KEGG or MetaCyc, so a group may be only a fragment of its pathway.

1. Acyl Carrier Protein Synthase, EC 3.6.1.-
   CoA + H2O → 2 H+ + Pantetheine 4'-phosphate + Adenosine 3',5'-bisphosphate  (cytosol)
   Genes: WP_013387861.1

2. Hydroxymethylpyrimidine kinase (GTP)
   4-Amino-5-hydroxymethyl-2-methylpyrimidine + GTP → 4-Amino-2-methyl-5-phosphomethylpyrimidine + GDP + H+  (cytosol)

3. Phosphopantothenate-cysteine ligase, EC 6.3.2.5
   D-4'-Phosphopantothenate + CTP + L-Cysteine → N-((R)-4-Phosphopantothenoyl)-L-cysteine + CDP + H+ + Phosphate  (cytosol)
   Genes: WP_013387618.1

4. Oxygen Independent coproporphyrinogen-III oxidase
   2 S-Adenosyl-L-methionine + Coproporphyrinogen III + 2 NADPH + 2 Ferredoxin (oxidized form 4:2) → 2 CO2 + 2 5'-Deoxyadenosine + 2 H+ + 2 L-Methionine + 2 NADP+ + Protoporphyrinogen IX + 2 Ferredoxin (reduced form 4:2)  (cytosol)
   Genes: WP_013386719.1

5. 2C-methyl-D-erythritol 2,4 cyclodiphosphate dehydratase
   2-C-methyl-D-erythritol 2,4-cyclodiphosphate + H+ + Ferredoxin (reduced form 4:2) → 1-hydroxy-2-methyl-2-(E)-butenyl 4-diphosphate + H2O + Ferredoxin (oxidized form 4:2)  (cytosol)
   Genes: WP_041921215.1

Subsystem: Vitamins and Cofactor Biosynthesis